Phenylacetate degradation in Streptomyces luteolifulvus

Class: Aromatic compound metabolism. Proteins placed by automatic annotation (unreviewed entries).

Member: phenylacetate--CoA ligase (EC 6.2.1.30). Genes: paaF (F7R91_09360, A0A6H9V758)
  2-phenylacetate + ATP + CoA = phenylacetyl-CoA + AMP + diphosphate [RHEA:20956]
